Pathway: Pentose phosphate pathway - Daktulosphaira vitifoliae (grape phylloxera)
KEGG pathway dvt00030
Organism: Daktulosphaira vitifoliae (grape phylloxera) (Eukaryotes > Animals > Insects > other Insecta)
Derived from the reference map by orthology, which does not show that the pathway is active here.
Class: Metabolism > Carbohydrate metabolism

The pentose phosphate pathway is a process of glucose turnover that produces NADPH as reducing equivalents and pentoses as essential parts of nucleotides. There are two different phases in the pathway. One is irreversible oxidative phase in which glucose-6P is converted to ribulose-5P by oxidative decarboxylation, and NADPH is generated. The other is reversible non-oxidative phase in which phosphorylated sugars are interconverted to generate xylulose-5P, ribulose-5P, and ribose-5P. Phosphoribosyl pyrophosphate (PRPP) formed from ribose-5P is an activated compound used in the biosynthesis of histidine and purine/pyrimidine nucleotides. This pathway map also shows the Entner-Doudoroff pathway where 6-P-gluconate is dehydrated and then cleaved into pyruvate and glyceraldehyde-3P.

## Pentose phosphate pathway (Pentose phosphate cycle) (module M00004, complete in this genome)
1) beta-D-Glucose 6-phosphate => D-Glucono-1,5-lactone 6-phosphate. beta-D-Glucose 6-phosphate + NADP+ <=> D-Glucono-1,5-lactone 6-phosphate + NADPH + H+ (R02736, EC 1.1.1.363, 1.1.1.49). Catalysed by glucose-6-phosphate 1-dehydrogenase: Zw (126897563). Alternatively: beta-D-Glucose 6-phosphate + NAD+ <=> D-Glucono-1,5-lactone 6-phosphate + NADH + H+ (R10907, EC 1.1.1.363). Catalysed by glucose-6-phosphate 1-dehydrogenase: Zw.
2) D-Glucono-1,5-lactone 6-phosphate => 6-Phospho-D-gluconate. D-Glucono-1,5-lactone 6-phosphate + H2O <=> 6-Phospho-D-gluconate (R02035, EC 3.1.1.31). Catalysed by 6-phosphogluconolactonase: 126894011.
3) 6-Phospho-D-gluconate => D-Ribulose 5-phosphate. 6-Phospho-D-gluconate + NADP+ <=> D-Ribulose 5-phosphate + CO2 + NADPH + H+ (R01528, EC 1.1.1.44). Catalysed by 6-phosphogluconate dehydrogenase: Pgd (126901833). Alternatively: 6-Phospho-D-gluconate + NAD+ <=> D-Ribulose 5-phosphate + CO2 + NADH + H+ (R10221, EC 1.1.1.343). Catalysed by 6-phosphogluconate dehydrogenase: Pgd.
4) D-Ribulose 5-phosphate <=> D-Xylulose 5-phosphate (R01529, EC 5.1.3.1). Catalysed by ribulose-phosphate 3-epimerase: Rpe (126903558).
5) From the product of step 3: D-Ribulose 5-phosphate <=> D-Ribose 5-phosphate. D-Ribose 5-phosphate <=> D-Ribulose 5-phosphate (R01056, EC 5.3.1.6). Catalysed by ribose 5-phosphate isomerase A: Rpi (126896730).
6) D-Ribose 5-phosphate + D-Xylulose 5-phosphate <=> Sedoheptulose 7-phosphate + D-Glyceraldehyde 3-phosphate. Sedoheptulose 7-phosphate + D-Glyceraldehyde 3-phosphate <=> D-Ribose 5-phosphate + D-Xylulose 5-phosphate (R01641, EC 2.2.1.1). Catalysed by transketolase: 126897585.
7) Sedoheptulose 7-phosphate + D-Glyceraldehyde 3-phosphate <=> D-Erythrose 4-phosphate + D-Fructose 6-phosphate (R08575, EC 2.2.1.2). Catalysed by transaldolase: Taldo (126895707).
8) D-Erythrose 4-phosphate + D-Xylulose 5-phosphate <=> D-Fructose 6-phosphate + D-Glyceraldehyde 3-phosphate. D-Fructose 6-phosphate + D-Glyceraldehyde 3-phosphate <=> D-Erythrose 4-phosphate + D-Xylulose 5-phosphate (R01067, EC 2.2.1.1). Catalysed by transketolase: 126897585.
9) D-Fructose 6-phosphate <=> alpha-D-Glucose 6-phosphate. alpha-D-Glucose 6-phosphate <=> D-Fructose 6-phosphate (R13199, EC 5.3.1.9). Catalysed by glucose-6-phosphate isomerase: Pgi (126907482).
10) alpha-D-Glucose 6-phosphate <=> beta-D-Glucose 6-phosphate (R02739, EC 5.3.1.9). Catalysed by glucose-6-phosphate isomerase: Pgi.

## Further reactions
D-Fructose 6-phosphate => D-Fructose 1,6-bisphosphate. ATP + D-Fructose 6-phosphate <=> ADP + D-Fructose 1,6-bisphosphate (R00756, EC 2.7.1.11). Catalysed by 6-phosphofructokinase 1: Pfk (126896359), 126899459.
D-Fructose 1,6-bisphosphate <=> D-Glyceraldehyde 3-phosphate. D-Fructose 1,6-bisphosphate <=> Glycerone phosphate + D-Glyceraldehyde 3-phosphate (R01068, EC 4.1.2.13). Catalysed by fructose-bisphosphate aldolase, class I: Ald1 (126906861).
D-Ribose 5-phosphate <=> 5-Phospho-alpha-D-ribose 1-diphosphate. ATP + D-Ribose 5-phosphate <=> AMP + 5-Phospho-alpha-D-ribose 1-diphosphate (R01049, EC 2.7.6.1). Catalysed by ribose-phosphate pyrophosphokinase: Prps (126904279).
D-Fructose 1,6-bisphosphate => D-Fructose 6-phosphate. D-Fructose 1,6-bisphosphate + H2O <=> D-Fructose 6-phosphate + Orthophosphate (R00762, EC 3.1.3.11). Catalysed by fructose-1,6-bisphosphatase I: fbp (126904034).
alpha-D-Glucose 6-phosphate <=> beta-D-Fructose 6-phosphate (R02740, EC 5.3.1.9). Catalysed by glucose-6-phosphate isomerase: Pgi.
D-Glycerate => 2-Phospho-D-glycerate. D-Glycerate + ATP <=> 2-Phospho-D-glycerate + ADP (R08572, EC 2.7.1.165). Catalysed by glycerate 2-kinase: 126894844, 126909307.
D-Glucose => D-Glucono-1,5-lactone. D-Glucose + Quinone <=> D-Glucono-1,5-lactone + Hydroquinone (R00305, EC 1.1.5.9). Catalysed by glucose 1-dehydrogenase (FAD, quinone): 126894500, 126897047, Gld (126904589).
D-Glucono-1,5-lactone => D-Gluconic acid. D-Glucono-1,5-lactone + H2O <=> D-Gluconic acid (R01519, EC 3.1.1.17). Catalysed by gluconolactonase: 126901874, 126907538.
D-Ribose <=> D-Ribose 5-phosphate. ATP + D-Ribose <=> ADP + D-Ribose 5-phosphate (R01051, EC 2.7.1.15). Catalysed by ribokinase: 126905792.
alpha-D-Ribose 1-phosphate <=> D-Ribose 5-phosphate (R01057, EC 5.4.2.2, 5.4.2.7). Catalysed by phosphoglucomutase: Pgm1 (126905274); phosphoglucomutase / phosphopentomutase: Pgm2a (126896344).
Sedoheptulose => Sedoheptulose 7-phosphate. ATP + Sedoheptulose <=> ADP + Sedoheptulose 7-phosphate (R01844, EC 2.7.1.14). Catalysed by sedoheptulokinase: 126900363.
2-Deoxy-D-ribose 1-phosphate <=> 2-Deoxy-D-ribose 5-phosphate (R02749, EC 5.4.2.7). Catalysed by phosphoglucomutase / phosphopentomutase: Pgm2a.
2-Deoxy-D-ribose 5-phosphate <=> D-Glyceraldehyde 3-phosphate. 2-Deoxy-D-ribose 5-phosphate <=> D-Glyceraldehyde 3-phosphate + Acetaldehyde (R01066, EC 4.1.2.4). Catalysed by deoxyribose-phosphate aldolase: Dera (126905831).
Deoxyribose <=> 2-Deoxy-D-ribose 5-phosphate. 2-Deoxy-D-ribose 5-phosphate + ADP <=> Deoxyribose + ATP (R02750, EC 2.7.1.15). Catalysed by ribokinase: 126905792.

## Modules complete in this genome
Pentose phosphate pathway (Pentose phosphate cycle) (M00004)
PRPP biosynthesis, ribose-5P => PRPP (M00005)
Pentose phosphate pathway, oxidative phase, glucose-6P => ribulose-5P (M00006)
Pentose phosphate pathway, non-oxidative phase, fructose-6P => ribose-5P (M00007)
